A KEGG organism pathway
Organism: Sulfitobacter pontiacus (Prokaryotes > Bacteria > Alphaproteobacteria > Sulfitobacter)
The steps and any description are KEGG's general ones. This genome's genes are matched to them by orthology.

Reaction sequence 1
(1) Acetyl-CoA + Oxaloacetate <=> Citrate. Citrate + CoA <=> Acetyl-CoA + H2O + Oxaloacetate (R00351, EC 2.3.3.1). Catalysed by citrate synthase: gltA (G6548_10855).
(2) Citrate <=> Isocitrate. Citrate <=> cis-Aconitate + H2O (R01325, EC 4.2.1.3). Catalysed by aconitate hydratase: acnA (G6548_11920). Then: Isocitrate <=> cis-Aconitate + H2O (R01900, EC 4.2.1.3). Catalysed by aconitate hydratase: acnA. Alternatively: Citrate <=> Isocitrate (R01324, EC 4.2.1.3). Catalysed by aconitate hydratase: acnA.
(3) Isocitrate => 2-Oxoglutarate. Isocitrate + NADP+ <=> Oxalosuccinate + NADPH + H+ (R01899, EC 1.1.1.42). Catalysed by isocitrate dehydrogenase: G6548_08825, G6548_14600. Then: Oxalosuccinate <=> 2-Oxoglutarate + CO2 (R00268, EC 1.1.1.42). Catalysed by isocitrate dehydrogenase: G6548_08825, G6548_14600. Alternatively: Isocitrate + NADP+ <=> 2-Oxoglutarate + CO2 + NADPH + H+ (R00267, EC 1.1.1.42). Catalysed by isocitrate dehydrogenase: G6548_08825, G6548_14600.
(4) 2-Oxoglutarate + Enzyme N6-(lipoyl)lysine => [Dihydrolipoyllysine-residue succinyltransferase] S-succinyldihydrolipoyllysine. 2-Oxoglutarate + Thiamin diphosphate <=> 3-Carboxy-1-hydroxypropyl-ThPP + CO2 (R00621, EC 1.2.4.2). Catalysed by 2-oxoglutarate dehydrogenase E1 component: G6548_04105. Then: 3-Carboxy-1-hydroxypropyl-ThPP + Enzyme N6-(lipoyl)lysine <=> [Dihydrolipoyllysine-residue succinyltransferase] S-succinyldihydrolipoyllysine + Thiamin diphosphate (R03316, EC 1.2.4.2). Catalysed by 2-oxoglutarate dehydrogenase E1 component: G6548_04105. Alternatively: 2-Oxoglutarate + Enzyme N6-(lipoyl)lysine <=> [Dihydrolipoyllysine-residue succinyltransferase] S-succinyldihydrolipoyllysine + CO2 (R01700, EC 1.2.4.2). Catalysed by 2-oxoglutarate dehydrogenase E1 component: G6548_04105.
(5) [Dihydrolipoyllysine-residue succinyltransferase] S-succinyldihydrolipoyllysine <=> Succinyl-CoA + Enzyme N6-(dihydrolipoyl)lysine. Succinyl-CoA + Enzyme N6-(dihydrolipoyl)lysine <=> CoA + [Dihydrolipoyllysine-residue succinyltransferase] S-succinyldihydrolipoyllysine (R02570, EC 2.3.1.61). Catalysed by 2-oxoglutarate dehydrogenase E2 component (dihydrolipoamide succinyltransferase): odhB (G6548_04100).
(6) Enzyme N6-(dihydrolipoyl)lysine <=> Enzyme N6-(lipoyl)lysine. Enzyme N6-(dihydrolipoyl)lysine + NAD+ <=> Enzyme N6-(lipoyl)lysine + NADH + H+ (R07618, EC 1.8.1.4). Catalysed by dihydrolipoyl dehydrogenase: lpdA (G6548_04085), lpdA (G6548_08305).
(7) Succinyl-CoA <=> Succinate. ATP + Succinate + CoA <=> ADP + Orthophosphate + Succinyl-CoA (R00405, EC 6.2.1.5). Catalysed by succinyl-CoA synthetase alpha subunit: sucD (G6548_04110); succinyl-CoA synthetase beta subunit: sucC (G6548_04125).
(8) Succinate <=> Fumarate. Quinone + Succinate <=> Hydroquinone + Fumarate (R02164, EC 1.3.5.1). Catalysed by succinate dehydrogenase flavoprotein subunit: G6548_04175; succinate dehydrogenase iron-sulfur subunit: G6548_04190; succinate dehydrogenase cytochrome b subunit: sdhC (G6548_04165); succinate dehydrogenase membrane anchor subunit: sdhD (G6548_04170).
(9) Fumarate <=> (S)-Malate. (S)-Malate <=> Fumarate + H2O (R01082, EC 4.2.1.2). Catalysed by fumarate hydratase, class II: fumC (G6548_10220).
(10) (S)-Malate <=> Oxaloacetate. (S)-Malate + NAD+ <=> Oxaloacetate + NADH + H+ (R00342, EC 1.1.1.37). Catalysed by malate dehydrogenase: mdh (G6548_04160).

Reaction sequence 2
(1) Pyruvate + Thiamin diphosphate => 2-(alpha-Hydroxyethyl)thiamine diphosphate. Pyruvate + Thiamin diphosphate <=> 2-(alpha-Hydroxyethyl)thiamine diphosphate + CO2 (R00014, EC 1.2.4.1). Catalysed by pyruvate dehydrogenase E1 component subunit alpha: pdhA (G6548_08240); pyruvate dehydrogenase E1 component subunit beta: G6548_08235.
(2) 2-(alpha-Hydroxyethyl)thiamine diphosphate + Enzyme N6-(lipoyl)lysine <=> [Dihydrolipoyllysine-residue acetyltransferase] S-acetyldihydrolipoyllysine + Thiamin diphosphate (R03270, EC 1.2.4.1). Catalysed by pyruvate dehydrogenase E1 component subunit alpha: pdhA; pyruvate dehydrogenase E1 component subunit beta: G6548_08235.
(3) [Dihydrolipoyllysine-residue acetyltransferase] S-acetyldihydrolipoyllysine <=> Acetyl-CoA + Enzyme N6-(dihydrolipoyl)lysine. Acetyl-CoA + Enzyme N6-(dihydrolipoyl)lysine <=> CoA + [Dihydrolipoyllysine-residue acetyltransferase] S-acetyldihydrolipoyllysine (R02569, EC 2.3.1.12). Catalysed by pyruvate dehydrogenase E2 component (dihydrolipoyllysine-residue acetyltransferase): G6548_08230.
  Alternative to steps 1-3: Pyruvate => Acetyl-CoA. Pyruvate + CoA + NAD+ <=> Acetyl-CoA + CO2 + NADH + H+ (R00209, EC 1.2.1.104). Catalysed by pyruvate dehydrogenase E1 component subunit alpha: pdhA; pyruvate dehydrogenase E1 component subunit beta: G6548_08235; dihydrolipoyl dehydrogenase: lpdA; pyruvate dehydrogenase E2 component (dihydrolipoyllysine-residue acetyltransferase): G6548_08230.
(4) Enzyme N6-(dihydrolipoyl)lysine <=> Enzyme N6-(lipoyl)lysine. Reaction R07618 (lpdA), as in step 6 of reaction sequence 1.

Further reactions
  Oxaloacetate => Phosphoenolpyruvate. ATP + Oxaloacetate <=> ADP + Phosphoenolpyruvate + CO2 (R00341, EC 4.1.1.49). Catalysed by phosphoenolpyruvate carboxykinase (ATP): G6548_14165.
  Pyruvate => Oxaloacetate. ATP + Pyruvate + HCO3- <=> ADP + Orthophosphate + Oxaloacetate (R00344, EC 6.4.1.1). Catalysed by pyruvate carboxylase: G6548_11665.

Compounds on the reference map, across all species
Pyruvate; Acetyl-CoA; 2-Oxoglutarate; Oxaloacetate; Succinate; Thiamin diphosphate; Phosphoenolpyruvate; Succinyl-CoA; Fumarate; (S)-Malate; Citrate; Isocitrate; cis-Aconitate; 2-(alpha-Hydroxyethyl)thiamine diphosphate; Oxalosuccinate; 3-Carboxy-1-hydroxypropyl-ThPP; Enzyme N6-(lipoyl)lysine; Enzyme N6-(dihydrolipoyl)lysine; [Dihydrolipoyllysine-residue succinyltransferase] S-succinyldihydrolipoyllysine; [Dihydrolipoyllysine-residue acetyltransferase] S-acetyldihydrolipoyllysine

Name of this pathway: Citrate cycle (TCA cycle) - Sulfitobacter pontiacus
KEGG pathway spot00020
Class: Metabolism > Carbohydrate metabolism

The citrate cycle (TCA cycle, Krebs cycle) is an important aerobic pathway for the final steps of the oxidation of carbohydrates and fatty acids. The cycle starts with acetyl-CoA, the activated form of acetate, derived from glycolysis and pyruvate oxidation for carbohydrates and from beta oxidation of fatty acids. The two-carbon acetyl group in acetyl-CoA is transferred to the four-carbon compound of oxaloacetate to form the six-carbon compound of citrate. In a series of reactions two carbons in citrate are oxidized to CO2 and the reaction pathway supplies NADH for use in the oxidative phosphorylation and other metabolic processes. The pathway also supplies important precursor metabolites including 2-oxoglutarate. At the end of the cycle the remaining four-carbon part is transformed back to oxaloacetate. According to the genome sequence data, many organisms seem to lack genes for the full cycle, but contain genes for specific segments.

Modules complete in this genome
  Citrate cycle, first carbon oxidation, oxaloacetate => 2-oxoglutarate (M00010)
  Citrate cycle, second carbon oxidation, 2-oxoglutarate => oxaloacetate (M00011)
  Gluconeogenesis, oxaloacetate => fructose-6P (M00003)
  Citrate cycle (TCA cycle, Krebs cycle) (M00009)
  Pyruvate oxidation, pyruvate => acetyl-CoA (M00307)

Related pathways
  Glycolysis / Gluconeogenesis; Ascorbate and aldarate metabolism; Fatty acid biosynthesis; Fatty acid degradation; Oxidative phosphorylation; Arginine biosynthesis; Alanine, aspartate and glutamate metabolism; Valine, leucine and isoleucine degradation; Tyrosine metabolism; D-Amino acid metabolism; Glyoxylate and dicarboxylate metabolism
